Organism: Acidiferrobacter thiooxydans. Proteins placed by automatic annotation (unreviewed entries).

Sub-pathway: heme O from protoheme
Step 1 of 1: heme o synthase (EC 2.5.1.141). Genes: cyoE (C4900_05515, A0A1C2FXU0), cyoE (C4900_08300, A0A1C2G0N8)
  heme b + (2E,6E)-farnesyl diphosphate + H2O = Fe(II)-heme o + diphosphate [RHEA:28070]

Pathway: heme O biosynthesis (porphyrin-containing compound metabolism) in Acidiferrobacter thiooxydans.
